One subsystem of EMBL GEMs Sphingobacterium psychroaquaticum DSM 22418, a genome-scale metabolic model of Sphingobacterium psychroaquaticum DSM 22418: 21 reactions and 15 genes.
The model file names no subsystems; reactions are grouped by the subsystem or pathway that their identifiers have in BiGG, VMH, KEGG or MetaCyc, so a group may be only a fragment of its pathway.

- D-Arabinose 5-phosphate + H2O + Phosphoenolpyruvate → 3-Deoxy-D-manno-octulosonate 8-phosphate + Phosphate in the cytosol. 3-deoxy -D-manno-octulosonic -acid 8-phosphate synthase (EC 2.5.1.55), encoded by WP_085472822.1.
- H2O + 3-Deoxy-D-manno-octulosonate 8-phosphate → 3-Deoxy-D-manno-2-octulosonate + Phosphate in the cytosol. 3-deoxy-manno-octulosonate-8-phosphatase (EC 3.1.3.45), encoded by WP_085474407.1.
- CTP + 3-Deoxy-D-manno-2-octulosonate → CMP-3-deoxy-D-manno-octulosonate + Diphosphate in the cytosol. 3-deoxy-manno-octulosonate cytidylyltransferase (EC 2.7.7.38), encoded by WP_085472741.1.
- CMP-3-deoxy-D-manno-octulosonate + 2,3,2'3'-Tetrakis(beta-hydroxymyristoyl)-D-glucosaminyl-1,6-beta-D-glucosamine 1,4'-bisphosphate → CMP + H+ + KDO-lipid IV(A) in the cytosol. 3-deoxy-D-manno-octulosonic acid transferase (EC 2.4.99.12), encoded by WP_085473374.1.
- CMP-3-deoxy-D-manno-octulosonate + KDO-lipid IV(A) → CMP + H+ + KDO(2)-lipid IV(A) in the cytosol. 3-deoxy-D-manno-octulosonic acid transferase (EC 2.4.99.13), encoded by WP_085473374.1.
- Dodecanoyl-ACP (n-C12:0ACP) + KDO(2)-lipid IV(A) → Acyl carrier protein + KDO(2)-lipid IV(A) with laurate in the cytosol. Endotoxin Synthesis (lauroyl transferase) (EC 2.3.1.241), encoded by WP_085471625.1.
- (R)-3-Hydroxytetradecanoyl-[acyl-carrier protein] + UDP-N-acetyl-D-glucosamine ⇌ Acyl carrier protein + UDP-3-O-(3-hydroxytetradecanoyl)-N-acetylglucosamine in the cytosol. UDP-N-acetylglucosamine acyltransferase (EC 2.3.1.129), encoded by WP_085473220.1 or (WP_085472507.1 and WP_085473220.1).
- H2O + UDP-3-O-(3-hydroxytetradecanoyl)-N-acetylglucosamine → Acetate + UDP-3-O-(3-hydroxytetradecanoyl)-D-glucosamine in the cytosol. UDP-3-O-acetylglucosamine deacetylase (EC 3.5.1.108), encoded by WP_085473221.1.
- (R)-3-Hydroxytetradecanoyl-[acyl-carrier protein] + UDP-3-O-(3-hydroxytetradecanoyl)-D-glucosamine → Acyl carrier protein + H+ + UDP-2,3-bis(3-hydroxytetradecanoyl)glucosamine in the cytosol. UDP-3-O-(3-hydroxymyristoyl)glucosamine acyltransferase (EC 2.3.1.191), encoded by WP_085473222.1.
- 2,3-Bis(3-hydroxytetradecanoyl)-beta-D-glucosaminyl 1-phosphate + UDP-2,3-bis(3-hydroxytetradecanoyl)glucosamine → H+ + Lipid A Disaccharide + UDP in the cytosol. Lipid A disaccaride synthase (EC 2.4.1.182), encoded by WP_085471926.1.
- ATP + Lipid A Disaccharide → ADP + H+ + 2,3,2'3'-Tetrakis(beta-hydroxymyristoyl)-D-glucosaminyl-1,6-beta-D-glucosamine 1,4'-bisphosphate in the cytosol. Tetraacyldisaccharide 4'kinase (EC 2.7.1.130), encoded by WP_085473698.1.
- H2O + UDP-2,3-bis(3-hydroxytetradecanoyl)glucosamine → 2 H+ + 2,3-Bis(3-hydroxytetradecanoyl)-beta-D-glucosaminyl 1-phosphate + UMP in the cytosol. UDP-sugar hydrolase (EC 3.6.1.54), encoded by WP_085473178.1.
- KDO(2)-lipid IV(A) with laurate + Myristoyl-ACP (n-C14:0ACP) → Acyl carrier protein + KDO(2)-lipid (A) in the cytosol. Endotoxin Synthesis (myristoyl transferase) (EC 2.3.1.243), no gene assigned.
- ATP [cytosol] + H2O [cytosol] + KDO(2)-lipid (A) [cytosol] → ADP [cytosol] + H+ [cytosol] + Phosphate [cytosol] + KDO(2)-lipid (A) [periplasm]. Lipid A transport via ABC system (periplasm), encoded by WP_085471920.1 or WP_085472316.1 or WP_085473659.1.
- KDO(2)-lipid (A) + Phosphatidylethanolamine (dihexadec-9enoyl, n-C16:1) → 1,2-Diacyl-sn-glycerol (dihexadec-9-enoyl, n-C16:1) + Phosphoethanolamine KDO(2)-lipid (A) in the periplasm. Phosphoethanolamine transferase (c-C16:1), no gene assigned.
- ATP [cytosol] + H2O [cytosol] + Phosphoethanolamine KDO(2)-lipid (A) [periplasm] → ADP [cytosol] + H+ [cytosol] + Phosphate [cytosol] + Phosphoethanolamine KDO(2)-lipid (A) [extracellular space]. Phosphoethanolamine lipid A transport via ABC system (periplasm to extracellular), no gene assigned.
- KDO(2)-lipid (A) + Phosphatidylethanolamine (dioctadec-11-enoyl, n-C18:1) → 1,2-Diacyl-sn-glycerol (dioctadec-11-enoyl, n-C18:1) + Phosphoethanolamine KDO(2)-lipid (A) in the periplasm. Phosphoethanolamine transferase (c-C16:1), no gene assigned.
- Undecaprenyl phosphate + UDPgalactose → UMP + Undecaprenyl-diphosphate-galactose in the cytosol. Galactosyltransferase LPS O antigen biosynthesis, no gene assigned.
- DTDP-L-rhamnose + Undecaprenyl-diphosphate-galactose → DTDP + H+ + Undecaprenyl-diphosphate-galactose-rhamnose in the cytosol. Rhamnosyl transferase LPS O antigen biosynthesis, no gene assigned.
- GDP-D-mannose + Undecaprenyl-diphosphate-galactose-rhamnose → GDP + H+ + Undecaprenyl-diphosphate-galactose-rhamnose-mannose in the cytosol. Mannosyl transferase LPS O antigen biosynthesis, no gene assigned.
- Undecaprenyl-diphosphate-galactose-rhamnose-mannose + CDP-abequose → CDP + H+ + Undecaprenyl diphosphate galactose-rhamnose-mannose-abequose in the cytosol. Abequosyl transferase LPS O antigen biosynthesis, no gene assigned.

Genes: WP_085471625.1, WP_085472741.1, WP_085474407.1, WP_085472822.1, WP_085471920.1, WP_085472316.1, WP_085473659.1, WP_085471926.1, WP_085473374.1, WP_085473698.1, WP_085473222.1, WP_085473220.1, WP_085472507.1, WP_085473221.1, WP_085473178.1

Subsystem: Lipopolysaccharide Biosynthesis / Recycling